Organism: Nesidiocoris tenuis. Proteins placed by automatic annotation (unreviewed entries).

Member: prostaglandin-E synthase (EC 5.3.99.3). Genes: NTEN_LOCUS11030 (A0A6H5GQ56)
  prostaglandin H2 = prostaglandin E2 [RHEA:12893]
  prostaglandin H2 = (12S)-hydroxy-(5Z,8E,10E)-heptadecatrienoate + malonaldehyde [RHEA:48644]

Pathway: prostaglandin biosynthesis (lipid metabolism) in Nesidiocoris tenuis.
